Organism: Candidatus Bathyarchaeota archaeon, genome GCA_020344435.1 (Other_Archaea); 2 of 12 orthologous groups of one pathway present.

- MenH, 2-succinyl-6-hydroxy-2,4-cyclohexadiene-1-carboxylate synthase (COG0596; EC 4.2.99.20): JSW53_03780 (UCC32924.1, 75 aa)
  5-enolpyruvoyl-6-hydroxy-2-succinyl-cyclohex-3-ene-1-carboxylate = (1R,6R)-6-hydroxy-2-succinyl-cyclohexa-2,4-diene-1-carboxylate + pyruvate
- MenE/FadK, O-succinylbenzoic acid-CoA ligase (COG0318; EC 6.2.1.26): JSW53_06630 (UCC33431.1, 538 aa)
  2-succinylbenzoate + ATP + CoA = 2-succinylbenzoyl-CoA + AMP + diphosphate
Not found in this genome: MenF (COG1169), MenD (COG1165), MenC (COG1441), MenB (COG0447), FadM (COG0824), MenA (COG1575), MqnA (COG1427), Add (COG1816), MtnN (COG0775), MqnD (COG2107)

Pathway or system: Menaquinone biosynthesis.
